MapMan bin: Protein modification > phosphorylation > protein serine/threonine phosphatase superfamily > PPP Fe-Zn-dependent phosphatase families > PP2A-class  phosphatase complexes > regulatory component B
Species: Coffea canephora
Database: MapMan bin assignment (PLAZA 5.0)
Identifier: 18.4.25.1.2.2
Parent bin: Protein modification > phosphorylation > protein serine/threonine phosphatase superfamily > PPP Fe-Zn-dependent phosphatase families > PP2A-class  phosphatase complexes

Genes assigned to this bin (2):
- Cc04_g02130
- Cc04_g12250
